Tp3g08340 targets
Thellungiella parvula, PlantRegMap

Method: promoter scan with the factor's binding motif, no further support

Genes with the motif in their promoter (129):
Tp4g14550, Tp6g35300, Tp2g16560, Tp4g15910, Tp3g02350, Tp3g07750, Tp2g07550, Tp5g14090, Tp1g21870, Tp6g38960, Tp7g32430, Tp5g10140, Tp5g28490, Tp3g18560, Tp1g34440, Tp6g01680, Tp5g12890, Tp6g29470, Tp6g39350, Tp5g14190, Tp4g13390, Tp5g03020, Tp5g16960, Tp5g07440, Tp4g25540,
Tp5g01210, Tp7g26400, Tp5g04220, Tp2g18610, Tp3g17910, Tp1g00950, Tp5g13810, Tp3g01750, Tp3g07740, Tp1g28410, Tp2g20320, Tp5g28750, Tp1g22620, Tp3g22860, Tp5g02370, Tp4g24390, Tp2g29330, Tp2g04530, Tp1g28610, Tp5g12560, Tp2g27120, Tp6g39270, Tp6g21950, Tp4g28930, Tp1g01060,
Tp3g10330, Tp4g25680, Tp7g17520, Tp1g26000, Tp2g02180, Tp1g09240, Tp3g09990, Tp7g36560, Tp5g12520, Tp6g15770, Tp7g04360, Tp5g32320, Tp6g13730, Tp6g38310, Tp2g07660, Tp6g26020, Tp6g19990, Tp5g28960, Tp6g09510, Tp2g22670, Tp5g01740, Tp3g16150, Tp5g29860, Tp7g28140, Tp5g18550,
Tp6g31990, Tp5g32920, Tp1g41820, Tp7g20840, Tp6g41210, Tp1g21940, Tp6g40440, Tp2g08890, Tp1g38060, Tp7g28230, Tp3g08960, Tp7g25850, Tp6g31350, Tp2g13840, Tp2g19580, Tp1g34510, Tp5g19260, Tp7g30590, Tp7g30690, Tp1g13830, Tp4g02820, Tp6g39330, Tp1g02020, Tp5g32860, Tp6g30950,
Tp6g25640, Tp3g05910, Tp3g20200, Tp3g02340, Tp1g23420, Tp7g21940, Tp7g10330, Tp5g23070, Tp1g30590, Tp3g09360, Tp1g24780, Tp4g04970, Tp6g33600, Tp6g10190, Tp7g21660, Tp6g05800, Tp2g03890, Tp7g15360, Tp2g20350, Tp6g03220, Tp2g13850, Tp1g02460, Tp4g05210, Tp2g30450, Tp6g02300,
Tp2g17050, Tp7g20300, Tp5g34720, Tp7g29280
